Glycolysis in Georhizobium profundi

Class: Carbohydrate degradation. Proteins placed by automatic annotation (unreviewed entries).

Sub-pathway: D-glyceraldehyde 3-phosphate and glycerone phosphate from D-glucose
Step 2 of 4: glucose-6-phosphate isomerase (EC 5.3.1.9). Genes: pgi (D5400_05210, A0A3Q8XM44)
  alpha-D-glucose 6-phosphate = beta-D-fructose 6-phosphate [RHEA:11816]
Step 4 of 4: fructose-bisphosphate aldolase (EC 4.1.2.13). Genes: D5400_19395 (A0A3Q8XR94)
  beta-D-fructose 1,6-bisphosphate = D-glyceraldehyde 3-phosphate + dihydroxyacetone phosphate [RHEA:14729]

Sub-pathway: D-glyceraldehyde 3-phosphate from glycerone phosphate
Step 1 of 1: triose-phosphate isomerase (EC 5.3.1.1). Genes: tpiA (D5400_13475, A0A3Q8XR12)
  D-glyceraldehyde 3-phosphate = dihydroxyacetone phosphate [RHEA:18585]

Sub-pathway: pyruvate from D-glyceraldehyde 3-phosphate
Step 2 of 5: phosphoglycerate kinase (EC 2.7.2.3). Genes: pgk (D5400_19390, A0A3Q8XSS0)
  (2R)-3-phosphoglycerate + ATP = (2R)-3-phospho-glyceroyl phosphate + ADP [RHEA:14801]
Step 3 of 5: phosphoglycerate mutase (2,3-diphosphoglycerate-dependent) (EC 5.4.2.11); phosphoglycerate mutase (2,3-diphosphoglycerate-independent) (EC 5.4.2.12). Genes: gpmI (D5400_04405, A0A3S9B9E4)
  (2R)-2-phosphoglycerate = (2R)-3-phosphoglycerate [RHEA:15901]
Step 4 of 5: phosphopyruvate hydratase (EC 4.2.1.11). Genes: eno (D5400_13445, A0A3Q8XPA1)
  (2R)-2-phosphoglycerate = phosphoenolpyruvate + H2O [RHEA:10164]
Step 5 of 5: pyruvate kinase (EC 2.7.1.40). Genes: pyk (D5400_19515, A0A3Q8XRA4)
  pyruvate + ATP = phosphoenolpyruvate + ADP + H(+) [RHEA:18157]
